# alpha-Linolenic acid metabolism - Pistacia vera (pistachio)
KEGG pathway pvy00592
Organism: Pistacia vera (pistachio) (Eukaryotes > Plants > Eudicots > Sumac family)
Projected from a reference pathway through KEGG orthologs, so not all of it need apply to this organism.
Class: Metabolism > Lipid metabolism

[Jasmonic acid biosynthesis (module M00113, complete in this genome)]
Step 1: (9Z,12Z,15Z)-Octadecatrienoic acid => 13(S)-HPOT. (9Z,12Z,15Z)-Octadecatrienoic acid + Oxygen <=> 13(S)-HPOT (R07869, EC 1.13.11.12). Catalysed by lipoxygenase: 116106223, 116112536, 116120236, 116126345, 116126442, 116139719, 116141158, 116141166.
Step 2: 13(S)-HPOT => (9Z,15Z)-(13S)-12,13-Epoxyoctadeca-9,11,15-trienoic acid. 13(S)-HPOT <=> (9Z,15Z)-(13S)-12,13-Epoxyoctadeca-9,11,15-trienoic acid + H2O (R07863, EC 4.2.1.92). Catalysed by hydroperoxide dehydratase: 116110673, 116126832, 116140037.
Step 3: (9Z,15Z)-(13S)-12,13-Epoxyoctadeca-9,11,15-trienoic acid <=> (9S,13S,15Z)-12-Oxophyto-10,15-dienoate (R03402, EC 5.3.99.6). Catalysed by allene oxide cyclase: 116107479, 116113804.
Step 4: (9S,13S,15Z)-12-Oxophyto-10,15-dienoate => (9S,13S,15Z)-12-Oxo-10,11-dihydrophyto-15-enoate. (9S,13S,15Z)-12-Oxo-10,11-dihydrophyto-15-enoate + NADP+ <=> (9S,13S,15Z)-12-Oxophyto-10,15-dienoate + NADPH + H+ (R03401, EC 1.3.1.42). Catalysed by 12-oxophytodienoic acid reductase: 116106389, 116126391, 116128621, 116128626, 116137759.
Step 5: (9S,13S,15Z)-12-Oxo-10,11-dihydrophyto-15-enoate => OPC8-CoA. ATP + (9S,13S,15Z)-12-Oxo-10,11-dihydrophyto-15-enoate + CoA <=> AMP + Diphosphate + OPC8-CoA (R07887, EC 6.2.1.-). Catalysed by OPC-8:0 CoA ligase 1: 116108585, 116112622.
Step 6: OPC8-CoA => trans-2-Enoyl-OPC8-CoA. Reaction R07888. No gene is listed for this step.
Step 7: trans-2-Enoyl-OPC8-CoA => 3-Oxo-OPC8-CoA. 3-Hydroxy-OPC8-CoA <=> trans-2-Enoyl-OPC8-CoA + H2O (R07889, EC 4.2.1.17). Catalysed by enoyl-CoA hydratase/3-hydroxyacyl-CoA dehydrogenase: 116116793, 116135578, 116135612. Alternatively: 3-Hydroxy-OPC8-CoA + NAD+ <=> 3-Oxo-OPC8-CoA + NADH + H+ (R07890, EC 1.1.1.211, 1.1.1.35). Catalysed by enoyl-CoA hydratase/3-hydroxyacyl-CoA dehydrogenase: 116116793, 116135578, 116135612.
Step 8: 3-Oxo-OPC8-CoA => OPC6-CoA. OPC6-CoA + Acetyl-CoA <=> CoA + 3-Oxo-OPC8-CoA (R07891, EC 2.3.1.16). Catalysed by acetyl-CoA acyltransferase 1: 116107329, 116136762.
Step 9: OPC6-CoA => trans-2-Enoyl-OPC6-CoA. Reaction R07892. No gene is listed for this step.
Step 10: trans-2-Enoyl-OPC6-CoA => 3-Oxo-OPC6-CoA. 3-Hydroxy-OPC6-CoA <=> trans-2-Enoyl-OPC6-CoA + H2O (R07893, EC 4.2.1.17). Catalysed by enoyl-CoA hydratase/3-hydroxyacyl-CoA dehydrogenase: 116116793, 116135578, 116135612. Alternatively: 3-Hydroxy-OPC6-CoA + NAD+ <=> 3-Oxo-OPC6-CoA + NADH + H+ (R07894, EC 1.1.1.211, 1.1.1.35). Catalysed by enoyl-CoA hydratase/3-hydroxyacyl-CoA dehydrogenase: 116116793, 116135578, 116135612.
Step 11: 3-Oxo-OPC6-CoA => OPC4-CoA. OPC4-CoA + Acetyl-CoA <=> CoA + 3-Oxo-OPC6-CoA (R07895, EC 2.3.1.16). Catalysed by acetyl-CoA acyltransferase 1: 116107329, 116136762.
Step 12: OPC4-CoA => trans-2-Enoyl-OPC4-CoA. Reaction R07896. No gene is listed for this step.
Step 13: trans-2-Enoyl-OPC4-CoA => 3-Oxo-OPC4-CoA. 3-Hydroxy-OPC4-CoA <=> trans-2-Enoyl-OPC4-CoA + H2O (R07897, EC 4.2.1.17). Catalysed by enoyl-CoA hydratase/3-hydroxyacyl-CoA dehydrogenase: 116116793, 116135578, 116135612. Alternatively: 3-Hydroxy-OPC4-CoA + NAD+ <=> 3-Oxo-OPC4-CoA + NADH + H+ (R07898, EC 1.1.1.211, 1.1.1.35). Catalysed by enoyl-CoA hydratase/3-hydroxyacyl-CoA dehydrogenase: 116116793, 116135578, 116135612.
Step 14: 3-Oxo-OPC4-CoA => (+)-7-Isojasmonic acid CoA. (+)-7-Isojasmonic acid CoA + Acetyl-CoA <=> CoA + 3-Oxo-OPC4-CoA (R07899, EC 2.3.1.16). Catalysed by acetyl-CoA acyltransferase 1: 116107329, 116136762.
Step 15: (+)-7-Isojasmonic acid CoA => (+)-7-Isojasmonic acid. Reaction R07902. No gene is listed for this step.

[Further reactions]
(9Z,12Z,15Z)-Octadecatrienoic acid => 9(S)-HPOT. (9Z,12Z,15Z)-Octadecatrienoic acid + Oxygen <=> 9(S)-HPOT (R07864, EC 1.13.11.12). Catalysed by lipoxygenase: 116106223, 116112536, 116120236, 116126345, 116126442, 116139719, 116141158, 116141166.
9(S)-HPOT => 9,10-EOT. 9(S)-HPOT <=> 9,10-EOT + H2O (R07865, EC 4.2.1.92). Catalysed by hydroperoxide dehydratase: 116110673, 116126832, 116140037.
9(S)-HPOT => 3,6-Nonadienal + 9-Oxononanoic acid. 9(S)-HPOT <=> 9-Oxononanoic acid + 3,6-Nonadienal (R07868). Catalysed by hydroperoxide lyase: 116121572.
(9Z,12Z,15Z)-Octadecatrienoic acid => 2(R)-HPOT. (9Z,12Z,15Z)-Octadecatrienoic acid + Oxygen <=> 2(R)-HPOT (R12775, EC 1.13.11.92). Catalysed by fatty acid alpha-dioxygenase: 116111901, 116117480, 116143562.
13(S)-HPOT => 3-Hexenal + 12-Oxo-9(Z)-dodecenoic acid. 13(S)-HPOT <=> 12-Oxo-9(Z)-dodecenoic acid + 3-Hexenal (R07870). Catalysed by hydroperoxide lyase: 116121572.
3-Hexenal => 3-Hexenol. 3-Hexenal + NADH + H+ <=> 3-Hexenol + NAD+ (R10783, EC 1.1.1.1). Catalysed by alcohol dehydrogenase class-P: 116106356, 116106357, 116114734, 116115551, 116117514, 116117515, 116117517, 116117530, 116117533, 116121212, 116136745.
9-Hydroxy-12-oxo-10(E),15(Z)-octadecadienoic acid => 9-Hydroxy-12-oxo-15(Z)-octadecenoic acid. 9-Hydroxy-12-oxo-10(E),15(Z)-octadecadienoic acid + NADPH + H+ <=> 9-Hydroxy-12-oxo-15(Z)-octadecenoic acid + NADP+ (R12141, EC 1.3.1.-). Catalysed by chloroplastic oxoene reductase: 116117118, 116144243, 116144244.
(-)-Jasmonic acid => Methyl jasmonate. S-Adenosyl-L-methionine + (-)-Jasmonic acid <=> S-Adenosyl-L-homocysteine + Methyl jasmonate (R05759, EC 2.1.1.141). Catalysed by jasmonate O-methyltransferase: 116127647.
Phosphatidylcholine => (9Z,12Z,15Z)-Octadecatrienoic acid. Phosphatidylcholine + H2O <=> 1-Acyl-sn-glycero-3-phosphocholine + (9Z,12Z,15Z)-Octadecatrienoic acid (R07859, EC 3.1.1.4). Catalysed by secretory phospholipase A2: 116106589, 116145465; TAG lipase / steryl ester hydrolase / phospholipase A2 / LPA acyltransferase: 116132742.
Phosphatidylcholine => (9Z,12Z,15Z)-Octadecatrienoic acid. Phosphatidylcholine + H2O <=> 2-Acyl-sn-glycero-3-phosphocholine + (9Z,12Z,15Z)-Octadecatrienoic acid (R07860, EC 3.1.1.32). Catalysed by phospholipase A1: 116135959, 116136028; phospholipase A1: 116105763, 116107196, 116126560.

[Other genes on the map]
116105616: peroxisomal acyl-coenzyme
116106210: acyl-coenzyme
116107756: acyl-coenzyme
116115199: acyl-coenzyme
116132368: peroxisomal acyl-coenzyme
116132435: acyl-coenzyme
116140657: acyl-coenzyme
116140737: acyl-coenzyme

[Modules complete in this genome]
Jasmonic acid biosynthesis (M00113)
